EMBL GEMs Salinicoccus halodurans H3B36: Fatty acid activation
Organism: Salinicoccus halodurans H3B36
3 reactions and 2 genes.
The model file names no subsystems; reactions are grouped by the subsystem or pathway that their identifiers have in BiGG, VMH, KEGG or MetaCyc, so a group may be only a fragment of its pathway.

- ATP + CoA + Hexadecanoate (n-C16:0) → AMP + Palmitoyl-CoA (n-C16:0CoA) + Diphosphate in the cytosol. Fatty acid  CoA ligase  hexadecanoate (EC 6.2.1.3), encoded by WP_046789735.1 or WP_046790531.1.
- ATP + CoA + Hexadecenoate (n-C16:1) → AMP + Hexadecenoyl-CoA (n-C16:1CoA) + Diphosphate in the cytosol. Fatty acid  CoA ligase  hexadecenoate, encoded by WP_046789735.1.
- ATP + CoA + Octadecenoate (n-C18:1) → AMP + Octadecenoyl-CoA (n-C18:1CoA) + Diphosphate in the cytosol. Fatty acid  CoA ligase  octadecenoate, encoded by WP_046789735.1.

Genes: WP_046789735.1, WP_046790531.1